A KEGG organism pathway
Organism: Pseudomonas marincola (Prokaryotes > Bacteria > other Gammaproteobacteria > Pseudomonas)
The steps and any description are KEGG's general ones. This genome's genes are matched to them by orthology.
Only part of this genome's gene assignments is listed here.

## Genes
* ligB (PMYSY11_0483): DNA ligase B [K01972; EC 6.5.1.2]
* ligA (PMYSY11_2756): DNA ligase [K01972; EC 6.5.1.2]
* polA (PMYSY11_0049): DNA polymerase I [K02335; EC 2.7.7.7]
* uvrD (PMYSY11_4438): ssDNA translocase and dsDNA helicase - DNA helicase II [K03657; EC 5.6.2.4]
* uvrA (PMYSY11_0733): excinuclease ABC subunit A [K03701]
* uvrB (PMYSY11_1770): excinuclease ABC subunit B [K03702]
* uvrC (PMYSY11_2345): excinuclease ABC subunit C [K03703]
* mfd (PMYSY11_2787): transcription-repair coupling factor [K03723; EC 5.6.2.4]
* PMYSY11_2416: ATP-dependent DNA helicase [K10844; EC 5.6.2.3]

Name of this pathway: Nucleotide excision repair - Pseudomonas marincola
KEGG pathway pmao03420
Class: Genetic Information Processing > Replication and repair

Nucleotide excision repair (NER) is a mechanism to recognize and repair bulky DNA damage caused by compounds, environmental carcinogens, and exposure to UV-light. In humans hereditary defects in the NER pathway are linked to at least three diseases: xeroderma pigmentosum (XP), Cockayne syndrome (CS), and trichothiodystrophy (TTD). The repair of damaged DNA involves at least 30 polypeptides within two different sub-pathways of NER known as transcription-coupled repair (TCR-NER) and global genome repair (GGR-NER). TCR refers to the expedited repair of lesions located in the actively transcribed strand of genes by RNA polymerase II (RNAP II). In GGR-NER the first step of damage recognition involves XPC-hHR23B complex together with XPE complex (in prokaryotes, uvrAB complex). The following steps of GGR-NER and TCR-NER are similar.
